A KEGG organism pathway
Organism: Chryseobacterium lactis (Prokaryotes > Bacteria > Bacteroidota > Chryseobacterium)
Derived from the reference map by orthology, which does not show that the pathway is active here.

Reactions:
Homogentisate => 4-Maleylacetoacetate. Homogentisate + Oxygen <=> 4-Maleylacetoacetate (R02519, EC 1.13.11.5). Catalysed by homogentisate 1,2-dioxygenase: EG342_11845.
4-Fumarylacetoacetate => Fumarate + Acetoacetate. Acetoacetate + Fumarate <=> 4-Fumarylacetoacetate + H2O (R01364, EC 3.7.1.2). Catalysed by fumarylacetoacetase: fahA (EG342_11815).

The pathway described above: Styrene degradation - Chryseobacterium lactis
KEGG pathway clac00643
Class: Metabolism > Xenobiotics biodegradation and metabolism
